Leucine biosynthesis

Organism: Humulus lupulus var. lupulus
Source: Plant Reactome R-HLP-1119540; GO: L-leucine biosynthetic process (GO:0009098)

Inferred computationally, by protein orthology, from the curated rice pathway; names of forms and residue numbers follow that pathway's proteins.

Parent pathway: Amino acid biosynthesis

Steps, following the curated links (steps without a link are placed after those that make their inputs):

1. 2-isopropylmalate synthase
Equation: KIV + Ac-CoA + H2O => 2-isopropylmalate + CoA-SH
Compartment: cytosol
Catalysed by: Homologues of 2-isopropylmalate synthase B (LOC_OS11G04670.1), 2-isopropylmalate synthase activity (EC 2.3.3.13)
Where:
  KIV = 3-methyl-2-oxobutanoate
  Ac-CoA = acetyl-CoA(4-)
  2-isopropylmalate = (2S)-2-isopropylmalate(2-)
  CoA-SH = coenzyme A(4-)
  Homologues of 2-isopropylmalate synthase B (LOC_OS11G04670.1) = any of HUMLU_pri_000765F.g27.t2, HUMLU_pri_000765F.g28.t2
Follows, from another pathway: dihydroxy-acid dehydratase (in Valine biosynthesis)
Leads to: step 2

2. 3-isopropylmalate dehydratase
Equation: 2-isopropylmalate => 3-isopropylmalate
Compartment: cytosol
Catalysed by: 3-isopropylmalate dehydratase, 3-isopropylmalate dehydratase activity (EC 4.2.1.33)
Where:
  3-isopropylmalate = (2R,3S)-3-isopropylmalate(2-)
  3-isopropylmalate dehydratase = any of Homologues of aconitate hydratase 1 (LOC_OS08G09200.1), HUMLU_pri_001924F.g4.t2
  Homologues of aconitate hydratase 1 (LOC_OS08G09200.1) = any of HUMLU_pri_006331F.g2.t1, HUMLU_pri_000363F.g4.t3
Leads to: step 3

3. 3-isopropylmalate dehydrogenase
Equation: 3-isopropylmalate + NAD+ => 2-isopropyl-3-oxosuccinate + NADH + H+
Compartment: cytosol
Catalysed by: 3-isopropylmalate dehydrogenase [mitochondrial matrix], 3-isopropylmalate dehydrogenase activity (EC 1.1.1.85)
Where:
  2-isopropyl-3-oxosuccinate = (2S)-2-isopropyl-3-oxosuccinate(2-)
  3-isopropylmalate dehydrogenase = any of Homologues of IDH (NAD) r2 (LOC_OS04G40310.1, Homologues of IDH (NAD) c (LOC_OS01G16900.1)
  Homologues of IDH (NAD) r2 (LOC_OS04G40310.1 = any of HUMLU_pri_001713F.g24.t1, HUMLU_pri_004549F.g5.t1
  Homologues of IDH (NAD) c (LOC_OS01G16900.1) = any of HUMLU_pri_002587F.g13.t3, HUMLU_pri_001421F.g36.t4

4. Branched-chain amino acid aminotransferase
Equation: KIC + L-Glu => L-Leu + 2OG
Compartment: cytosol
Catalysed by: branched-chain-amino-acid transaminase, branched-chain-amino-acid:2-oxoglutarate transaminase activity (EC 2.6.1.42)
Where:
  KIC = 4-methyl-2-oxopentanoate
  L-Glu = L-glutamate(1-)
  L-Leu = L-leucine zwitterion
  2OG = 2-oxoglutarate(2-)
  branched-chain-amino-acid transaminase = any of HUMLU_pri_001480F.g11.t2, Homologues of aminotransferase domain containing protein (LOC_OS04G47190.1)
  Homologues of aminotransferase domain containing protein (LOC_OS04G47190.1) = any of HUMLU_pri_002627F.g2.t1, HUMLU_pri_004331F.g5.t1, HUMLU_pri_006224F.g8.t1, HUMLU_pri_002547F.g18.t2, HUMLU_pri_000939F.g41.t1, HUMLU_pri_001372F.g12.t1

Genes (16): HUMLU_pri_000363F.g4.t3, HUMLU_pri_000765F.g27.t2, HUMLU_pri_000765F.g28.t2, HUMLU_pri_000939F.g41.t1, HUMLU_pri_001372F.g12.t1, HUMLU_pri_001421F.g36.t4, HUMLU_pri_001480F.g11.t2, HUMLU_pri_001713F.g24.t1, HUMLU_pri_001924F.g4.t2, HUMLU_pri_002547F.g18.t2, HUMLU_pri_002587F.g13.t3, HUMLU_pri_002627F.g2.t1, HUMLU_pri_004331F.g5.t1, HUMLU_pri_004549F.g5.t1, HUMLU_pri_006224F.g8.t1, HUMLU_pri_006331F.g2.t1